Glycolysis in Nonlabens tegetincola

Class: Carbohydrate degradation. Proteins placed by automatic annotation (unreviewed entries).

Sub-pathway: D-glyceraldehyde 3-phosphate and glycerone phosphate from D-glucose
Step 2 of 4: glucose-6-phosphate isomerase (EC 5.3.1.9). Genes: pgi (JCM19294_2356, A0A090PXK5)
  alpha-D-glucose 6-phosphate = beta-D-fructose 6-phosphate [RHEA:11816]
Step 3 of 4: 6-phosphofructokinase (EC 2.7.1.11). Genes: pfkA (JCM19294_2054, A0A090QM03)
  beta-D-fructose 6-phosphate + ATP = beta-D-fructose 1,6-bisphosphate + ADP + H(+) [RHEA:16109]
Step 4 of 4: fructose-bisphosphate aldolase (EC 4.1.2.13). Genes: JCM19294_2192 (A0A090PXA0)
  beta-D-fructose 1,6-bisphosphate = D-glyceraldehyde 3-phosphate + dihydroxyacetone phosphate [RHEA:14729]

Sub-pathway: D-glyceraldehyde 3-phosphate from glycerone phosphate
Step 1 of 1: triose-phosphate isomerase (EC 5.3.1.1). Genes: tpiA (JCM19294_1395, A0A090Q2P2)
  D-glyceraldehyde 3-phosphate = dihydroxyacetone phosphate [RHEA:18585]

Sub-pathway: pyruvate from D-glyceraldehyde 3-phosphate
Step 2 of 5: phosphoglycerate kinase (EC 2.7.2.3). Genes: pgk (JCM19294_2705, A0A090Q2I5)
  (2R)-3-phosphoglycerate + ATP = (2R)-3-phospho-glyceroyl phosphate + ADP [RHEA:14801]
Step 3 of 5: phosphoglycerate mutase (2,3-diphosphoglycerate-dependent) (EC 5.4.2.11); phosphoglycerate mutase (2,3-diphosphoglycerate-independent) (EC 5.4.2.12). Genes: gpmI (JCM19294_400, A0A090QQV2)
  (2R)-2-phosphoglycerate = (2R)-3-phosphoglycerate [RHEA:15901]
Step 4 of 5: phosphopyruvate hydratase (EC 4.2.1.11). Genes: eno (JCM19294_1383, A0A090Q573)
  (2R)-2-phosphoglycerate = phosphoenolpyruvate + H2O [RHEA:10164]
Step 5 of 5: pyruvate kinase (EC 2.7.1.40). Genes: JCM19294_2523 (A0A090QJL8)
  pyruvate + ATP = phosphoenolpyruvate + ADP + H(+) [RHEA:18157]
